Organism: Aerococcus sanguinicola. Proteins placed by automatic annotation (unreviewed entries).

Member: tRNA uracil 4-sulfurtransferase (EC 2.8.1.4). Genes: thiI (AWM72_01345, A0A0X8F9X6)
  [ThiI sulfur-carrier protein]-S-sulfanyl-L-cysteine + a uridine in tRNA + 2 reduced [2Fe-2S]-[ferredoxin] + ATP + H(+) = [ThiI sulfur-carrier protein]-L-cysteine + a 4-thiouridine in tRNA + 2 oxidized [2Fe-2S]-[ferredoxin] + AMP + diphosphate [RHEA:24176]
  [ThiS sulfur-carrier protein]-C-terminal Gly-Gly-AMP + S-sulfanyl-L-cysteinyl-[cysteine desulfurase] + AH2 = [ThiS sulfur-carrier protein]-C-terminal-Gly-aminoethanethioate + L-cysteinyl-[cysteine desulfurase] + A + AMP + 2 H(+) [RHEA:43340]

Pathway: thiamine diphosphate biosynthesis (cofactor biosynthesis) in Aerococcus sanguinicola.
